EMBL GEMs Paenibacillus donghaensis KCTC 13049: Glutamate metabolism
Organism: Paenibacillus donghaensis KCTC 13049
6 reactions and 7 genes.
The model file names no subsystems; reactions are grouped by the subsystem or pathway that their identifiers have in BiGG, VMH, KEGG or MetaCyc, so a group may be only a fragment of its pathway.

- L-Glutamine + H2O -> L-Glutamate + Ammonium in the periplasm. Glutaminase (EC 6.3.5.5), encoded by WP_087916796.1.
- ATP + L-Glutamate + Ammonium -> ADP + L-Glutamine + H+ + Phosphate in the cytosol. Glutamine synthetase (EC 6.3.1.2), encoded by WP_087914090.1 or WP_087915927.1.
- L-Glutamine + H2O -> L-Glutamate + Ammonium in the cytosol. Glutaminase (EC 6.3.5.5), encoded by WP_087916796.1.
- L-Glutamate + H+ -> 4-Aminobutanoate + CO2 in the cytosol. Glutamate Decarboxylase (EC 4.1.1.15), encoded by WP_087919696.1.
- L-Glutamate + H2O + NADP+ <-> 2-Oxoglutarate + H+ + NADPH + Ammonium in the cytosol. Glutamate dehydrogenase (NADP) (EC 1.4.1.4), encoded by WP_087915203.1.
- 2-Oxoglutarate + L-Glutamine + H+ + NADPH -> 2 L-Glutamate + NADP+ in the cytosol. Glutamate synthase (NADPH) (EC 1.4.1.13), encoded by WP_087915883.1 and WP_087920588.1.

Genes: WP_087914090.1, WP_087915927.1, WP_087919696.1, WP_087915203.1, WP_087916796.1, WP_087915883.1, WP_087920588.1